L-serine biosynthesis in Arthrobacter bussei

Class: Amino-acid biosynthesis. Proteins placed by automatic annotation (unreviewed entries).

Sub-pathway: L-serine from 3-phospho-D-glycerate
Step 1 of 3: phosphoglycerate dehydrogenase (EC 1.1.1.95); 2-oxoglutarate reductase (EC 1.1.1.399). Genes: FNH21_01225 (A0A7X1NMF6)
  (2R)-3-phosphoglycerate + NAD(+) = 3-phosphooxypyruvate + NADH + H(+) [RHEA:12641]
  (R)-2-hydroxyglutarate + NAD(+) = 2-oxoglutarate + NADH + H(+) [RHEA:49612]
Step 2 of 3: phosphoserine transaminase (EC 2.6.1.52). Genes: FNH21_14660 (A0A7X1NS87)
  O-phospho-L-serine + 2-oxoglutarate = 3-phosphooxypyruvate + L-glutamate [RHEA:14329]
  4-(phosphooxy)-L-threonine + 2-oxoglutarate = (R)-3-hydroxy-2-oxo-4-phosphooxybutanoate + L-glutamate [RHEA:16573]
Step 3 of 3: phosphoserine phosphatase (EC 3.1.3.3). Genes: serB (FNH21_09280, A0A7X1NQ56)
  O-phospho-L-serine + H2O = L-serine + phosphate [RHEA:21208]
  O-phospho-D-serine + H2O = D-serine + phosphate [RHEA:24873]
